Lanosterol biosynthesis in Gossypium klotzschianum

Class: Terpene metabolism. Proteins placed by automatic annotation (unreviewed entries).

Sub-pathway: lanosterol from farnesyl diphosphate
Step 1 of 3: squalene synthase (EC 2.5.1.21). Genes: Goklo_017017 (A0A7J8UGS1)
  2 (2E,6E)-farnesyl diphosphate + NADH + H(+) = squalene + 2 diphosphate + NAD(+) [RHEA:32299]
  2 (2E,6E)-farnesyl diphosphate + NADPH + H(+) = squalene + 2 diphosphate + NADP(+) [RHEA:32295]
Step 2 of 3: squalene monooxygenase (EC 1.14.14.17). Genes: Goklo_026515 (A0A7J8TVE5), Goklo_027074 (A0A7J8TX41), Goklo_027073 (A0A7J8TX43), Goklo_017128 (A0A7J8UGS4), Goklo_020869 (A0A7J8UT79), Goklo_005606 (A0A7J8VER7), Goklo_003217 (A0A7J8VVL8), Goklo_003214 (A0A7J8VW59), Goklo_025438 (A0A7J8W2K5), Goklo_029762 (A0A7J8W7V7), Goklo_029756 (A0A7J8W903), Goklo_029534 (A0A7J8WD06)
  squalene + reduced [NADPH--hemoprotein reductase] + O2 = (S)-2,3-epoxysqualene + oxidized [NADPH--hemoprotein reductase] + H2O + H(+) [RHEA:25282]

Not placed at a step:
Other members. Genes: Goklo_003215 (A0A7J8VVN3)
